Organism: Eucalyptus grandis
Source: MapMan bin assignment (MapMan 3, Phytozome 201)
Further genes annotated only to more specific terms: 2282

Genes assigned to this bin (9):
EUGRSUZ_D00262, LOC104418887, LOC104433780, LOC104441262, LOC104444258, LOC104449920, LOC104450411, LOC104450640, LOC104456383

MapMan bin: RNA > regulation of transcription
Identifier: 27.3
Parent bin: RNA
Child terms with annotated genes: RNA > regulation of transcription > ABI3/VP1-related B3-domain-containing transcription factor family (46); RNA > regulation of transcription > Alfin-like (5); RNA > regulation of transcription > AP2/EREBP, APETALA2/Ethylene-responsive element binding protein family (138); RNA > regulation of transcription > ARF, Auxin Response Factor family (20); RNA > regulation of transcription > ARR (14); RNA > regulation of transcription > bHLH,Basic Helix-Loop-Helix family (146); RNA > regulation of transcription > C2C2(Zn) CO-like, Constans-like zinc finger family (29); RNA > regulation of transcription > C2C2(Zn) DOF zinc finger family (26); RNA > regulation of transcription > C2C2(Zn) GATA transcription factor family (25); RNA > regulation of transcription > C2C2(Zn) YABBY family (6); RNA > regulation of transcription > C2H2 zinc finger family (118); RNA > regulation of transcription > C3H zinc finger family (19); RNA > regulation of transcription > CCAAT box binding factor family, DR1 (2); RNA > regulation of transcription > CCAAT box binding factor family, HAP2 (8); RNA > regulation of transcription > CCAAT box binding factor family, HAP3 (14); RNA > regulation of transcription > CCAAT box binding factor family, HAP5 (8); RNA > regulation of transcription > CPP(Zn),CPP1-related transcription factor family (5); RNA > regulation of transcription > E2F/DP transcription factor family (5); RNA > regulation of transcription > EIN3-like(EIL) transcription factor family (4); RNA > regulation of transcription > G2-like transcription factor family, GARP (38); RNA > regulation of transcription > GRAS transcription factor family (82); RNA > regulation of transcription > HB,Homeobox transcription factor family (72); RNA > regulation of transcription > HSF,Heat-shock transcription factor family (39); RNA > regulation of transcription > MADS box transcription factor family (101); RNA > regulation of transcription > MYB domain transcription factor family (176); RNA > regulation of transcription > MYB-related transcription factor family (41); RNA > regulation of transcription > NAC domain transcription factor family (17); RNA > regulation of transcription > SBP,Squamosa promoter binding protein family (2); RNA > regulation of transcription > TCP transcription factor family (16); RNA > regulation of transcription > Trihelix, Triple-Helix transcription factor family (26); RNA > regulation of transcription > TUB transcription factor family (1); RNA > regulation of transcription > WRKY domain transcription factor family (80); RNA > regulation of transcription > Orphan family (13); RNA > regulation of transcription > bZIP transcription factor family (59); RNA > regulation of transcription > Argonaute (16); RNA > regulation of transcription > AS2,Lateral Organ Boundaries Gene Family (31); RNA > regulation of transcription > AT-rich interaction domain containing transcription factor family (3); RNA > regulation of transcription > AtSR Transcription Factor family (8); RNA > regulation of transcription > Aux/IAA family (24); RNA > regulation of transcription > B3 transcription factor family (27); RNA > regulation of transcription > Bromodomain proteins (8); RNA > regulation of transcription > Chromatin Remodeling Factors (51); RNA > regulation of transcription > DNA methyltransferases (8); RNA > regulation of transcription > ELF3 (2); RNA > regulation of transcription > FHA transcription factor (3); RNA > regulation of transcription > General Transcription (33); RNA > regulation of transcription > General Transcription, TBP-binding protein (1); RNA > regulation of transcription > Global transcription factor group (11); RNA > regulation of transcription > High mobility group (HMG) family (2); RNA > regulation of transcription > Histone acetyltransferases (14); RNA > regulation of transcription > HDA (16); RNA > regulation of transcription > JUMONJI family (13); RNA > regulation of transcription > LUG (1); RNA > regulation of transcription > Methyl binding domain proteins (6); RNA > regulation of transcription > NIN-like bZIP-related family (7); RNA > regulation of transcription > Nucleosome/chromatin assembly factor group (10); RNA > regulation of transcription > PHD finger transcription factor (13); RNA > regulation of transcription > PHOR1 (22); RNA > regulation of transcription > Polycomb Group (PcG) (4); RNA > regulation of transcription > Psudo ARR transcription factor family (5)
